# Purine metabolism - Agromyces larvae
KEGG pathway alav00230
Organism: Agromyces larvae (Prokaryotes > Bacteria > Actinomycetota > Agromyces)
Genes are placed on KEGG's reference pathway by orthology. The organism may not use every step.
Class: Metabolism > Nucleotide metabolism

## De novo purine biosynthesis, PRPP + glutamine => IMP (module M00048, complete in this genome)
1. 5-Phospho-alpha-D-ribose 1-diphosphate + L-Glutamine => 5-Phosphoribosylamine. 5-Phosphoribosylamine + Diphosphate + L-Glutamate <=> L-Glutamine + 5-Phospho-alpha-D-ribose 1-diphosphate + H2O (R01072, EC 2.4.2.14). Catalysed by amidophosphoribosyltransferase: purF (MTO99_12495).
2. 5-Phosphoribosylamine => 5'-Phosphoribosylglycinamide. ATP + 5-Phosphoribosylamine + Glycine <=> ADP + Orthophosphate + 5'-Phosphoribosylglycinamide (R04144, EC 6.3.4.13). Catalysed by phosphoribosylamine---glycine ligase: purD (MTO99_12545).
3. 5'-Phosphoribosylglycinamide => 5'-Phosphoribosyl-N-formylglycinamide. 10-Formyltetrahydrofolate + 5'-Phosphoribosylglycinamide <=> Tetrahydrofolate + 5'-Phosphoribosyl-N-formylglycinamide (R04325, EC 2.1.2.2). Catalysed by phosphoribosylglycinamide formyltransferase 1: purN (MTO99_10060).
4. 5'-Phosphoribosyl-N-formylglycinamide => 2-(Formamido)-N1-(5'-phosphoribosyl)acetamidine. ATP + 5'-Phosphoribosyl-N-formylglycinamide + L-Glutamine + H2O <=> ADP + Orthophosphate + 2-(Formamido)-N1-(5'-phosphoribosyl)acetamidine + L-Glutamate (R04463, EC 6.3.5.3). Catalysed by phosphoribosylformylglycinamidine synthase subunit PurS: purS (MTO99_12595); phosphoribosylformylglycinamidine synthase subunit PurQ / glutaminase: purQ (MTO99_12600); phosphoribosylformylglycinamidine synthase subunit PurL: purL (MTO99_12655).
5. 2-(Formamido)-N1-(5'-phosphoribosyl)acetamidine => Aminoimidazole ribotide. ATP + 2-(Formamido)-N1-(5'-phosphoribosyl)acetamidine <=> ADP + Orthophosphate + Aminoimidazole ribotide (R04208, EC 6.3.3.1). Catalysed by phosphoribosylformylglycinamidine cyclo-ligase: purM (MTO99_12470).
6. Aminoimidazole ribotide => 5-Carboxyamino-1-(5-phospho-D-ribosyl)imidazole. ATP + Aminoimidazole ribotide + HCO3- <=> ADP + Orthophosphate + 5-Carboxyamino-1-(5-phospho-D-ribosyl)imidazole (R07404, EC 6.3.4.18). Catalysed by 5-(carboxyamino)imidazole ribonucleotide synthase: MTO99_01395.
7. 5-Carboxyamino-1-(5-phospho-D-ribosyl)imidazole <=> 1-(5-Phospho-D-ribosyl)-5-amino-4-imidazolecarboxylate (R07405, EC 5.4.99.18). Catalysed by 5-(carboxyamino)imidazole ribonucleotide mutase: purE (MTO99_01400).
8. 1-(5-Phospho-D-ribosyl)-5-amino-4-imidazolecarboxylate <=> 1-(5'-Phosphoribosyl)-5-amino-4-(N-succinocarboxamide)-imidazole. Reaction R04591. No gene is listed for this step.
9. 1-(5'-Phosphoribosyl)-5-amino-4-(N-succinocarboxamide)-imidazole <=> 1-(5'-Phosphoribosyl)-5-amino-4-imidazolecarboxamide. 1-(5'-Phosphoribosyl)-5-amino-4-(N-succinocarboxamide)-imidazole <=> Fumarate + 1-(5'-Phosphoribosyl)-5-amino-4-imidazolecarboxamide (R04559, EC 4.3.2.2). Catalysed by adenylosuccinate lyase: purB (MTO99_14310).
10. 1-(5'-Phosphoribosyl)-5-amino-4-imidazolecarboxamide => 1-(5'-Phosphoribosyl)-5-formamido-4-imidazolecarboxamide. 10-Formyltetrahydrofolate + 1-(5'-Phosphoribosyl)-5-amino-4-imidazolecarboxamide <=> Tetrahydrofolate + 1-(5'-Phosphoribosyl)-5-formamido-4-imidazolecarboxamide (R04560, EC 2.1.2.3). Catalysed by phosphoribosylaminoimidazolecarboxamide formyltransferase / IMP cyclohydrolase: purH (MTO99_10055).
11. 1-(5'-Phosphoribosyl)-5-formamido-4-imidazolecarboxamide <=> IMP. IMP + H2O <=> 1-(5'-Phosphoribosyl)-5-formamido-4-imidazolecarboxamide (R01127, EC 3.5.4.10). Catalysed by phosphoribosylaminoimidazolecarboxamide formyltransferase / IMP cyclohydrolase: purH.

## Guanine ribonucleotide biosynthesis, IMP => GDP,GTP (module M00050, complete in this genome)
1. IMP => Xanthosine 5'-phosphate. IMP + NAD+ + H2O <=> Xanthosine 5'-phosphate + NADH + H+ (R01130, EC 1.1.1.205). Catalysed by IMP dehydrogenase: MTO99_10190, guaB (MTO99_10220).
2. Xanthosine 5'-phosphate => GMP. ATP + Xanthosine 5'-phosphate + Ammonia <=> AMP + Diphosphate + GMP (R01230, EC 6.3.5.2). Catalysed by GMP synthase (glutamine-hydrolysing): guaA (MTO99_10165), MTO99_10785, MTO99_16555. Alternatively: ATP + Xanthosine 5'-phosphate + L-Glutamine + H2O <=> AMP + Diphosphate + GMP + L-Glutamate (R01231, EC 6.3.5.2). Catalysed by GMP synthase (glutamine-hydrolysing): guaA, MTO99_10785, MTO99_16555.
3. GMP <=> GDP. ATP + GMP <=> ADP + GDP (R00332, EC 2.7.4.8). Catalysed by guanylate kinase: gmk (MTO99_05395).
4. GDP <=> GTP. ATP + GDP <=> ADP + GTP (R00330, EC 2.7.4.6). Catalysed by nucleoside-diphosphate kinase: ndk (MTO99_05060).

## Adenine ribonucleotide biosynthesis, IMP => ADP,ATP (module M00049, complete in this genome)
1. IMP => N6-(1,2-Dicarboxyethyl)-AMP. GTP + IMP + L-Aspartate <=> GDP + Orthophosphate + N6-(1,2-Dicarboxyethyl)-AMP (R01135, EC 6.3.4.4). Catalysed by adenylosuccinate synthase: MTO99_13010.
2. N6-(1,2-Dicarboxyethyl)-AMP => AMP. N6-(1,2-Dicarboxyethyl)-AMP <=> Fumarate + AMP (R01083, EC 4.3.2.2). Catalysed by adenylosuccinate lyase: purB.
3. AMP <=> ADP. ATP + AMP <=> 2 ADP (R00127, EC 2.7.4.3). Catalysed by adenylate kinase: MTO99_10410.
4. ADP <=> ATP. ATP + NDP <=> ADP + Nucleoside triphosphate (R00331, EC 2.7.4.6). Catalysed by nucleoside-diphosphate kinase: ndk.

## Deoxyribonucleotide biosynthesis, ADP/GDP/CDP/UDP => dATP/dGTP/dCTP/dUTP (module M00053, complete in this genome)
1. ADP => dADP. dADP + Thioredoxin disulfide + H2O <=> Thioredoxin + ADP (R02017, EC 1.17.4.1). Catalysed by ribonucleoside-diphosphate reductase alpha chain: nrdE (MTO99_18065); ribonucleoside-diphosphate reductase beta chain: nrdF (MTO99_18070).
2. dADP <=> dATP. ATP + dADP <=> ADP + dATP (R01137, EC 2.7.4.6). Catalysed by nucleoside-diphosphate kinase: ndk.
3. New starting compound: GDP => dGDP. dGDP + Thioredoxin disulfide + H2O <=> GDP + Thioredoxin (R02019, EC 1.17.4.1). Catalysed by ribonucleoside-diphosphate reductase alpha chain: nrdE; ribonucleoside-diphosphate reductase beta chain: nrdF.
4. dGDP <=> dGTP. ATP + dGDP <=> ADP + dGTP (R01857, EC 2.7.4.6). Catalysed by nucleoside-diphosphate kinase: ndk.
5. New starting compound: CDP => dCDP. dCDP + Thioredoxin disulfide + H2O <=> Thioredoxin + CDP (R02024, EC 1.17.4.1). Catalysed by ribonucleoside-diphosphate reductase alpha chain: nrdE; ribonucleoside-diphosphate reductase beta chain: nrdF.
6. dCDP => dCTP. ATP + dCDP <=> ADP + dCTP (R02326, EC 2.7.4.6). Catalysed by nucleoside-diphosphate kinase: ndk.
7. New starting compound: UDP => dUDP. dUDP + Thioredoxin disulfide + H2O <=> Thioredoxin + UDP (R02018, EC 1.17.4.1). Catalysed by ribonucleoside-diphosphate reductase alpha chain: nrdE; ribonucleoside-diphosphate reductase beta chain: nrdF.
8. dUDP => dUTP. ATP + dUDP <=> ADP + dUTP (R02331, EC 2.7.4.6). Catalysed by nucleoside-diphosphate kinase: ndk.

## Adenine ribonucleotide degradation, AMP => Urate (module M00958, partly present)
1. AMP => IMP. Reaction R00181. No gene is listed for this step.
2. IMP => Inosine. IMP + H2O <=> Inosine + Orthophosphate (R01126, EC 3.1.3.5). Catalysed by 5'-nucleotidase: MTO99_09595, MTO99_11315; 5'-nucleotidase: MTO99_13110.
3. From the substrate of step 1: AMP => Adenosine. AMP + H2O <=> Adenosine + Orthophosphate (R00183, EC 3.1.3.5). Catalysed by 5'-nucleotidase: MTO99_09595, MTO99_11315; 5'-nucleotidase: MTO99_13110.
4. Adenosine => Inosine. Adenosine + H2O <=> Inosine + Ammonia (R01560, EC 3.5.4.4). Catalysed by adenosine deaminase: MTO99_01290.
5. Inosine <=> Hypoxanthine. Inosine + Orthophosphate <=> Hypoxanthine + alpha-D-Ribose 1-phosphate (R01863, EC 2.4.2.1). Catalysed by purine-nucleoside phosphorylase: MTO99_01310.
6. Hypoxanthine => Xanthine. Reaction R01768 or R01769. No gene is listed for this step.
7. Xanthine => Urate. Reaction R02103 or R02107. No gene is listed for this step.

## Guanine ribonucleotide degradation, GMP => Urate (module M00959, partly present)
1. GMP => Guanosine. GMP + H2O <=> Guanosine + Orthophosphate (R01227, EC 3.1.3.5). Catalysed by 5'-nucleotidase: MTO99_09595, MTO99_11315; 5'-nucleotidase: MTO99_13110.
2. Guanosine <=> Guanine. Guanosine + Orthophosphate <=> Guanine + alpha-D-Ribose 1-phosphate (R02147, EC 2.4.2.1). Catalysed by purine-nucleoside phosphorylase: MTO99_01310.
3. Guanine => Xanthine. Reaction R01676. No gene is listed for this step.
4. Xanthine => Urate. Reaction R02103 or R02107. No gene is listed for this step.

## Further reactions
D-Ribose 5-phosphate => 5-Phospho-alpha-D-ribose 1-diphosphate. ATP + D-Ribose 5-phosphate <=> AMP + 5-Phospho-alpha-D-ribose 1-diphosphate (R01049, EC 2.7.6.1). Catalysed by ribose-phosphate pyrophosphokinase: MTO99_08495.
1-(5'-Phosphoribosyl)-5-amino-4-imidazolecarboxamide <=> 5-Amino-4-imidazolecarboxyamide. 1-(5'-Phosphoribosyl)-5-amino-4-imidazolecarboxamide + Diphosphate <=> 5-Amino-4-imidazolecarboxyamide + 5-Phospho-alpha-D-ribose 1-diphosphate (R04378, EC 2.4.2.7). Catalysed by adenine phosphoribosyltransferase: MTO99_12645.
Hypoxanthine => IMP. IMP + Diphosphate <=> Hypoxanthine + 5-Phospho-alpha-D-ribose 1-diphosphate (R01132, EC 2.4.2.8). Catalysed by hypoxanthine phosphoribosyltransferase: hpt (MTO99_10950).
Adenine <=> Deoxyadenosine. Deoxyadenosine + Orthophosphate <=> Adenine + 2-Deoxy-D-ribose 1-phosphate (R02557, EC 2.4.2.1). Catalysed by purine-nucleoside phosphorylase: MTO99_01310.
dAMP <=> dADP. ATP + dAMP <=> ADP + dADP (R01547, EC 2.7.4.3). Catalysed by adenylate kinase: MTO99_10410.
dAMP <=> Deoxyadenosine. dAMP + H2O <=> Deoxyadenosine + Orthophosphate (R02088, EC 3.1.3.5). Catalysed by 5'-nucleotidase: MTO99_09595, MTO99_11315; 5'-nucleotidase: MTO99_13110.
Deoxyadenosine => Deoxyinosine. Deoxyadenosine + H2O <=> Deoxyinosine + Ammonia (R02556, EC 3.5.4.4). Catalysed by adenosine deaminase: MTO99_01290.
Deoxyinosine <=> Hypoxanthine. Deoxyinosine + Orthophosphate <=> Hypoxanthine + 2-Deoxy-D-ribose 1-phosphate (R02748, EC 2.4.2.1). Catalysed by purine-nucleoside phosphorylase: MTO99_01310.
AMP <=> Adenine. AMP + Diphosphate <=> Adenine + 5-Phospho-alpha-D-ribose 1-diphosphate (R00190, EC 2.4.2.7). Catalysed by adenine phosphoribosyltransferase: MTO99_12645.
Inosine => Hypoxanthine. Inosine + H2O <=> Hypoxanthine + D-Ribose (R01770, EC 3.2.2.2). Catalysed by inosine/uridine nucleosidase: MTO99_13165.
Adenosine <=> Adenine. Adenosine + Orthophosphate <=> Adenine + alpha-D-Ribose 1-phosphate (R01561, EC 2.4.2.1). Catalysed by purine-nucleoside phosphorylase: MTO99_01310.
Xanthine => Xanthosine 5'-phosphate. Xanthosine 5'-phosphate + Diphosphate <=> Xanthine + 5-Phospho-alpha-D-ribose 1-diphosphate (R02142, EC 2.4.2.8). Catalysed by hypoxanthine phosphoribosyltransferase: hpt.
Xanthosine 5'-phosphate => Xanthosine. Xanthosine 5'-phosphate + H2O <=> Xanthosine + Orthophosphate (R02719, EC 3.1.3.5). Catalysed by 5'-nucleotidase: MTO99_09595, MTO99_11315; 5'-nucleotidase: MTO99_13110.
Xanthosine <=> Xanthine. Xanthosine + Orthophosphate <=> Xanthine + alpha-D-Ribose 1-phosphate (R02297, EC 2.4.2.1). Catalysed by purine-nucleoside phosphorylase: MTO99_01310.
ADP => P1,P4-Bis(5'-adenosyl)tetraphosphate. ADP + ATP <=> Orthophosphate + P1,P4-Bis(5'-adenosyl)tetraphosphate (R00126, EC 2.7.7.53). Catalysed by ATP adenylyltransferase: MTO99_05600.
3',5'-Cyclic AMP => AMP. 3',5'-Cyclic AMP + H2O <=> AMP (R00191, EC 3.1.4.53). Catalysed by 3',5'-cyclic-AMP phosphodiesterase: MTO99_06225.
GMP => IMP. IMP + Ammonia + NADP+ <=> GMP + NADPH + H+ (R01134, EC 1.7.1.7). Catalysed by GMP reductase: MTO99_01790.
Guanine => GMP. GMP + Diphosphate <=> Guanine + 5-Phospho-alpha-D-ribose 1-diphosphate (R01229, EC 2.4.2.8). Catalysed by hypoxanthine phosphoribosyltransferase: hpt.
dGTP => dGMP. dGTP + H2O <=> dGMP + Diphosphate (R01855, EC 3.6.1.-). Catalysed by XTP/dITP diphosphohydrolase: rdgB (MTO99_07260).
dGMP <=> Deoxyguanosine. dGMP + H2O <=> Deoxyguanosine + Orthophosphate (R01968, EC 3.1.3.5). Catalysed by 5'-nucleotidase: MTO99_09595, MTO99_11315; 5'-nucleotidase: MTO99_13110.
dGMP <=> dGDP. ATP + dGMP <=> ADP + dGDP (R02090, EC 2.7.4.8). Catalysed by guanylate kinase: gmk.
N6-Succino-2-amino-2'-deoxyadenylate => dZMP. N6-Succino-2-amino-2'-deoxyadenylate <=> dZMP + Fumarate (R12851, EC 4.3.2.2). Catalysed by adenylosuccinate lyase: purB.
dZMP => dZDP. dZMP + ATP <=> dZDP + ADP (R12852, EC 2.7.4.8). Catalysed by guanylate kinase: gmk.
dZDP => dZTP. dZDP + ATP <=> dZTP + ADP (R12853, EC 2.7.4.6). Catalysed by nucleoside-diphosphate kinase: ndk.
Deoxyguanosine <=> Guanine. Deoxyguanosine + Orthophosphate <=> Guanine + 2-Deoxy-D-ribose 1-phosphate (R01969, EC 2.4.2.1). Catalysed by purine-nucleoside phosphorylase: MTO99_01310.
dGTP => Deoxyguanosine. dGTP + H2O <=> Deoxyguanosine + Triphosphate (R01856, EC 3.1.5.1). Catalysed by dGTPase: MTO99_03885, dgt (MTO99_17360).
GTP => Guanosine 3'-diphosphate 5'-triphosphate. ATP + GTP <=> AMP + Guanosine 3'-diphosphate 5'-triphosphate (R00429, EC 2.7.6.5). Catalysed by GTP diphosphokinase / guanosine-3',5'-bis(diphosphate) 3'-diphosphatase: MTO99_05515.
Guanosine 3'-diphosphate 5'-triphosphate <=> Guanosine 3',5'-bis(diphosphate). Guanosine 3'-diphosphate 5'-triphosphate + H2O <=> Guanosine 3',5'-bis(diphosphate) + Orthophosphate (R03409, EC 3.6.1.11, 3.6.1.40). Catalysed by exopolyphosphatase / guanosine-5'-triphosphate,3'-diphosphate pyrophosphatase: MTO99_08175.
Guanosine 3',5'-bis(diphosphate) <=> GDP. Guanosine 3',5'-bis(diphosphate) + H2O <=> GDP + Diphosphate (R00336, EC 3.1.7.2). Catalysed by GTP diphosphokinase / guanosine-3',5'-bis(diphosphate) 3'-diphosphatase: MTO99_05515.
IDP <=> ITP. ATP + IDP <=> ADP + ITP (R00722, EC 2.7.4.6). Catalysed by nucleoside-diphosphate kinase: ndk.
ITP => IMP. ITP + H2O <=> IMP + Diphosphate (R00720, EC 3.6.1.66). Catalysed by XTP/dITP diphosphohydrolase: rdgB.
alpha-D-Ribose 1-phosphate <=> D-Ribose 5-phosphate (R01057, EC 5.4.2.2). Catalysed by phosphoglucomutase: pgm (MTO99_16220).
XTP => Xanthosine 5'-phosphate. XTP + H2O <=> Xanthosine 5'-phosphate + Diphosphate (R02720, EC 3.6.1.66). Catalysed by XTP/dITP diphosphohydrolase: rdgB.
dIDP <=> dITP. ATP + dIDP <=> ADP + dITP (R03530, EC 2.7.4.6). Catalysed by nucleoside-diphosphate kinase: ndk.
dITP => 2'-Deoxyinosine 5'-phosphate. dITP + H2O <=> 2'-Deoxyinosine 5'-phosphate + Diphosphate (R03531, EC 3.6.1.66). Catalysed by XTP/dITP diphosphohydrolase: rdgB.
Sulfate => Adenylyl sulfate. ATP + Sulfate <=> Diphosphate + Adenylyl sulfate (R00529, EC 2.7.7.4). Catalysed by sulfate adenylyltransferase subunit 1: MTO99_13905; sulfate adenylyltransferase subunit 2: cysD (MTO99_13900).
Adenylyl sulfate => P1,P4-Bis(5'-adenosyl)tetraphosphate. Adenylyl sulfate + ATP <=> Sulfate + P1,P4-Bis(5'-adenosyl)tetraphosphate (R01618, EC 2.7.7.53). Catalysed by ATP adenylyltransferase: MTO99_05600.

## Modules complete in this genome
De novo purine biosynthesis, PRPP + glutamine => IMP (M00048)
Adenine ribonucleotide biosynthesis, IMP => ADP,ATP (M00049)
Guanine ribonucleotide biosynthesis, IMP => GDP,GTP (M00050)
Deoxyribonucleotide biosynthesis, ADP/GDP/CDP/UDP => dATP/dGTP/dCTP/dUTP (M00053)
PRPP biosynthesis, ribose-5P => PRPP (M00005)
